Lipoprotein biosynthesis (N-acyl transfer) in Paraburkholderia megapolitana

Class: Protein modification. Proteins placed by automatic annotation (unreviewed entries).

Member: apolipoprotein N-acyltransferase (EC 2.3.1.269). Genes: lnt (SAMN05192543_103109, A0A1I3I917)
  N-terminal S-1,2-diacyl-sn-glyceryl-L-cysteinyl-[lipoprotein] + a glycerophospholipid = N-acyl-S-1,2-diacyl-sn-glyceryl-L-cysteinyl-[lipoprotein] + a 2-acyl-sn-glycero-3-phospholipid + H(+) [RHEA:48228]
